Organism: Capsicum annuum
Source: MapMan bin assignment (PLAZA 5.0)

Genes assigned to this bin (3):
- CAN.G1199.3
- CAN.G1396.7
- CAN.G46.38

MapMan bin: Protein biosynthesis > ribosome biogenesis > large ribosomal subunit (LSU) > LSU proteome > component RPL15
Identifier: 17.1.2.1.16
Parent bin: Protein biosynthesis > ribosome biogenesis > large ribosomal subunit (LSU) > LSU proteome
